Organism: Marchantia polymorpha
Source: MapMan bin assignment (PLAZA 5.0)

Genes assigned to this bin (1):
- Mapoly0010s0015

MapMan bin: Secondary metabolism > terpenoids > carotenoid biosynthesis > carotenes > carotenoid isomerase (CrtISO)
Identifier: 9.1.6.1.7
Parent bin: Secondary metabolism > terpenoids > carotenoid biosynthesis > carotenes
